Isoprenoid biosynthesis in Streptomonospora litoralis M2

Genome GCF_004323735.1 (Actinomycetota); 12 of 18 orthologous groups present.

- GlpA, Glycerol-3-phosphate dehydrogenase (COG0578; EC 1.1.5.3): EKD16_RS02675 (WP_131096927.1, 574 aa)
- GpsA, Glycerol-3-phosphate dehydrogenase (COG0240; EC 1.1.1.94): EKD16_RS05750 (WP_131097432.1, 336 aa)
- DAK1, Dihydroxyacetone kinase (COG2376; EC 2.7.1.29;EC 2.7.1.121): EKD16_RS06395 (WP_131097534.1, 202 aa), EKD16_RS06400 (WP_131097535.1, 332 aa), EKD16_RS11060 (WP_131098311.1, 594 aa)
- GldA, Glycerol dehydrogenase (COG0371; EC 1.1.1.6): EKD16_RS03205 (WP_131101958.1, 349 aa)
- Idi, Isopentenyldiphosphate isomerase (COG1443; EC 5.3.3.2): EKD16_RS08245 (WP_131097845.1, 189 aa), EKD16_RS20310 (WP_207391362.1, 163 aa), EKD16_RS21465 (WP_131100817.1, 217 aa)
- Dxr, 1-deoxy-D-xylulose 5-phosphate reductoisomerase (COG0743; EC 1.1.1.267): EKD16_RS18895 (WP_131102781.1, 399 aa)
- IspA, Geranylgeranyl pyrophosphate synthase (COG0142; EC 2.5.1.10): EKD16_RS08250 (WP_165498529.1, 408 aa), EKD16_RS09925 (WP_131098121.1, 356 aa), EKD16_RS14630 (WP_131098896.1, 346 aa), EKD16_RS20855 (WP_131100632.1, 337 aa)
- IspD, 2-C-methyl-D-erythritol 4-phosphate cytidylyltransferase (COG1211; EC 2.7.7.60): EKD16_RS03175 (WP_131097012.1, 260 aa)
- IspE, 4-diphosphocytidyl-2-C-methyl-D-erythritol 2-phosphate synthase (COG1947; EC 2.7.1.148): EKD16_RS19930 (WP_131100175.1, 312 aa)
- IspF, 2-C-methyl-D-erythritol 2,4-cyclodiphosphate synthase (COG0245; EC 4.6.1.12): EKD16_RS01895 (WP_207391409.1, 157 aa)
- IspG, 4-hydroxy-3-methylbut-2-enyl diphosphate synthase IspG/GcpE (COG0821; EC 1.17.7.1;EC 1.17.7.3): EKD16_RS18885 (WP_131099671.1, 385 aa)
- IspH, 4-Hydroxy-3-methylbut-2-enyl diphosphate reductase IspH (COG0761; EC 1.17.7.4): EKD16_RS03430 (WP_131097056.1, 322 aa), EKD16_RS14625 (WP_131098895.1, 435 aa)
Not found in this genome: PksG (COG3425), HMG1 (COG1257), ERG12 (COG1577), ERG8 (COG3890), MVD1 (COG3407), LldD (COG1304)
